Regulon: KN539396.1_FG009 targets (part 2 of 2)
Species: Oryza longistaminata
Database: PlantRegMap
Method: promoter scan with the factor's binding motif, no further support

Genes with the motif in their promoter, continued:
KN539296.1_FG009, KN539302.1_FG004, KN539302.1_FG011, KN539302.1_FG013, KN539304.1_FG001, KN539306.1_FG003, KN539306.1_FG010, KN539307.1_FG001, KN539307.1_FG005, KN539307.1_FG009, KN539308.1_FG004, KN539309.1_FG006, KN539310.1_FG009, KN539310.1_FG019, KN539311.1_FG004, KN539312.1_FG003, KN539312.1_FG007, KN539314.1_FG006, KN539315.1_FG002, KN539315.1_FG004, KN539315.1_FG007, KN539315.1_FG011, KN539315.1_FG012, KN539315.1_FG014, KN539315.1_FG015,
KN539317.1_FG003, KN539318.1_FG006, KN539318.1_FG010, KN539319.1_FG001, KN539322.1_FG008, KN539324.1_FG001, KN539324.1_FG003, KN539327.1_FG006, KN539328.1_FG001, KN539328.1_FG002, KN539328.1_FG004, KN539328.1_FG005, KN539328.1_FG008, KN539329.1_FG004, KN539329.1_FG007, KN539329.1_FG009, KN539330.1_FG008, KN539333.1_FG006, KN539335.1_FG004, KN539335.1_FG009, KN539337.1_FG014, KN539338.1_FG002, KN539340.1_FG001, KN539340.1_FG009, KN539343.1_FG008,
KN539343.1_FG010, KN539345.1_FG006, KN539347.1_FG003, KN539348.1_FG005, KN539348.1_FG007, KN539348.1_FG010, KN539349.1_FG004, KN539350.1_FG010, KN539351.1_FG003, KN539351.1_FG008, KN539352.1_FG008, KN539352.1_FG009, KN539353.1_FG010, KN539353.1_FG011, KN539354.1_FG003, KN539354.1_FG005, KN539354.1_FG006, KN539354.1_FG010, KN539357.1_FG010, KN539358.1_FG008, KN539358.1_FG009, KN539359.1_FG010, KN539359.1_FG015, KN539360.1_FG001, KN539360.1_FG013,
KN539362.1_FG005, KN539364.1_FG012, KN539365.1_FG003, KN539365.1_FG004, KN539366.1_FG007, KN539368.1_FG006, KN539369.1_FG004, KN539374.1_FG002, KN539374.1_FG005, KN539374.1_FG008, KN539375.1_FG002, KN539375.1_FG004, KN539375.1_FG010, KN539376.1_FG004, KN539379.1_FG005, KN539381.1_FG004, KN539383.1_FG007, KN539384.1_FG004, KN539386.1_FG002, KN539386.1_FG003, KN539390.1_FG005, KN539391.1_FG001, KN539391.1_FG011, KN539392.1_FG012, KN539392.1_FG016,
KN539393.1_FG001, KN539393.1_FG006, KN539394.1_FG002, KN539395.1_FG003, KN539397.1_FG005, KN539397.1_FG006, KN539397.1_FG009, KN539398.1_FG002, KN539398.1_FG004, KN539398.1_FG008, KN539399.1_FG003, KN539401.1_FG002, KN539403.1_FG003, KN539403.1_FG008, KN539406.1_FG009, KN539410.1_FG001, KN539410.1_FG002, KN539410.1_FG010, KN539411.1_FG002, KN539412.1_FG008, KN539414.1_FG006, KN539414.1_FG009, KN539415.1_FG008, KN539416.1_FG004, KN539417.1_FG001,
KN539417.1_FG002, KN539417.1_FG007, KN539418.1_FG001, KN539418.1_FG006, KN539420.1_FG003, KN539420.1_FG005, KN539420.1_FG007, KN539420.1_FG009, KN539421.1_FG007, KN539421.1_FG008, KN539422.1_FG001, KN539424.1_FG006, KN539424.1_FG011, KN539426.1_FG004, KN539427.1_FG006, KN539427.1_FG014, KN539429.1_FG009, KN539429.1_FG010, KN539431.1_FG004, KN539432.1_FG003, KN539432.1_FG009, KN539432.1_FG014, KN539433.1_FG004, KN539433.1_FG006, KN539434.1_FG001,
KN539434.1_FG006, KN539436.1_FG010, KN539436.1_FG012, KN539436.1_FG014, KN539438.1_FG002, KN539439.1_FG004, KN539439.1_FG010, KN539440.1_FG005, KN539440.1_FG006, KN539441.1_FG001, KN539441.1_FG012, KN539442.1_FG004, KN539446.1_FG004, KN539446.1_FG007, KN539447.1_FG007, KN539448.1_FG001, KN539449.1_FG005, KN539449.1_FG008, KN539449.1_FG010, KN539450.1_FG002, KN539452.1_FG004, KN539452.1_FG005, KN539454.1_FG008, KN539454.1_FG011, KN539455.1_FG002,
KN539457.1_FG003, KN539457.1_FG004, KN539458.1_FG001, KN539458.1_FG004, KN539458.1_FG008, KN539459.1_FG006, KN539461.1_FG011, KN539462.1_FG002, KN539462.1_FG003, KN539463.1_FG007, KN539468.1_FG004, KN539468.1_FG007, KN539469.1_FG002, KN539469.1_FG007, KN539469.1_FG008, KN539470.1_FG001, KN539471.1_FG005, KN539472.1_FG005, KN539473.1_FG001, KN539473.1_FG005, KN539473.1_FG007, KN539474.1_FG001, KN539474.1_FG002, KN539475.1_FG002, KN539475.1_FG003,
KN539476.1_FG003, KN539477.1_FG009, KN539477.1_FG010, KN539477.1_FG013, KN539478.1_FG005, KN539478.1_FG009, KN539479.1_FG003, KN539479.1_FG012, KN539480.1_FG010, KN539480.1_FG011, KN539481.1_FG003, KN539483.1_FG010, KN539483.1_FG011, KN539484.1_FG002, KN539484.1_FG005, KN539486.1_FG004, KN539487.1_FG001, KN539487.1_FG003, KN539487.1_FG009, KN539489.1_FG011, KN539492.1_FG004, KN539494.1_FG007, KN539494.1_FG009, KN539496.1_FG001, KN539496.1_FG006,
KN539496.1_FG007, KN539496.1_FG009, KN539498.1_FG004, KN539501.1_FG002, KN539504.1_FG005, KN539507.1_FG008, KN539508.1_FG006, KN539509.1_FG002, KN539509.1_FG004, KN539512.1_FG002, KN539512.1_FG003, KN539512.1_FG004, KN539512.1_FG005, KN539514.1_FG004, KN539515.1_FG007, KN539515.1_FG009, KN539518.1_FG001, KN539518.1_FG002, KN539520.1_FG006, KN539520.1_FG007, KN539521.1_FG001, KN539521.1_FG002, KN539521.1_FG003, KN539522.1_FG002, KN539523.1_FG007,
KN539525.1_FG002, KN539525.1_FG004, KN539525.1_FG007, KN539528.1_FG008, KN539529.1_FG006, KN539531.1_FG004, KN539531.1_FG009, KN539533.1_FG002, KN539533.1_FG007, KN539534.1_FG001, KN539535.1_FG009, KN539536.1_FG003, KN539539.1_FG003, KN539540.1_FG001, KN539540.1_FG003, KN539541.1_FG009, KN539544.1_FG004, KN539549.1_FG006, KN539549.1_FG009, KN539550.1_FG007, KN539550.1_FG008, KN539551.1_FG005, KN539552.1_FG004, KN539553.1_FG006, KN539555.1_FG003,
KN539557.1_FG010, KN539558.1_FG002, KN539559.1_FG005, KN539559.1_FG010, KN539560.1_FG004, KN539562.1_FG002, KN539563.1_FG001, KN539563.1_FG006, KN539564.1_FG003, KN539565.1_FG005, KN539567.1_FG003, KN539567.1_FG004, KN539570.1_FG005, KN539572.1_FG005, KN539573.1_FG003, KN539574.1_FG008, KN539581.1_FG001, KN539581.1_FG002, KN539582.1_FG003, KN539582.1_FG006, KN539582.1_FG012, KN539583.1_FG001, KN539586.1_FG005, KN539586.1_FG009, KN539586.1_FG011,
KN539588.1_FG004, KN539588.1_FG007, KN539590.1_FG001, KN539591.1_FG009, KN539592.1_FG002, KN539596.1_FG004, KN539598.1_FG014, KN539599.1_FG003, KN539601.1_FG001, KN539602.1_FG006, KN539604.1_FG004, KN539605.1_FG007, KN539606.1_FG003, KN539606.1_FG007, KN539608.1_FG004, KN539608.1_FG011, KN539610.1_FG003, KN539610.1_FG007, KN539612.1_FG001, KN539612.1_FG003, KN539612.1_FG009, KN539612.1_FG010, KN539616.1_FG001, KN539618.1_FG008, KN539619.1_FG007,
KN539620.1_FG005, KN539620.1_FG008, KN539621.1_FG002, KN539622.1_FG002, KN539625.1_FG007, KN539626.1_FG001, KN539626.1_FG007, KN539627.1_FG005, KN539627.1_FG006, KN539629.1_FG004, KN539630.1_FG007, KN539631.1_FG001, KN539632.1_FG010, KN539633.1_FG009, KN539633.1_FG010, KN539633.1_FG011, KN539634.1_FG005, KN539635.1_FG003, KN539636.1_FG007, KN539638.1_FG002, KN539638.1_FG004, KN539640.1_FG005, KN539640.1_FG006, KN539641.1_FG001, KN539641.1_FG002,
KN539641.1_FG006, KN539641.1_FG007, KN539641.1_FG011, KN539643.1_FG009, KN539644.1_FG010, KN539645.1_FG001, KN539647.1_FG004, KN539648.1_FG004, KN539650.1_FG003, KN539653.1_FG004, KN539658.1_FG001, KN539659.1_FG002, KN539659.1_FG006, KN539660.1_FG002, KN539664.1_FG008, KN539667.1_FG005, KN539667.1_FG007, KN539672.1_FG006, KN539672.1_FG009, KN539672.1_FG010, KN539673.1_FG003, KN539674.1_FG003, KN539674.1_FG005, KN539674.1_FG007, KN539675.1_FG002,
KN539676.1_FG002, KN539676.1_FG003, KN539676.1_FG005, KN539677.1_FG001, KN539677.1_FG005, KN539677.1_FG014, KN539680.1_FG002, KN539681.1_FG007, KN539682.1_FG002, KN539682.1_FG003, KN539684.1_FG001, KN539688.1_FG006, KN539689.1_FG007, KN539690.1_FG007, KN539690.1_FG008, KN539694.1_FG003, KN539696.1_FG002, KN539697.1_FG006, KN539699.1_FG005, KN539700.1_FG001, KN539700.1_FG005, KN539701.1_FG001, KN539701.1_FG005, KN539702.1_FG008, KN539702.1_FG009,
KN539704.1_FG001, KN539704.1_FG003, KN539705.1_FG001, KN539706.1_FG004, KN539706.1_FG006, KN539706.1_FG010, KN539707.1_FG006, KN539710.1_FG006, KN539712.1_FG001, KN539712.1_FG010, KN539715.1_FG001, KN539716.1_FG006, KN539718.1_FG003, KN539718.1_FG006, KN539721.1_FG008, KN539722.1_FG005, KN539723.1_FG003, KN539723.1_FG006, KN539724.1_FG006, KN539726.1_FG001, KN539727.1_FG002, KN539727.1_FG007, KN539727.1_FG009, KN539728.1_FG002, KN539729.1_FG002,
KN539730.1_FG001, KN539730.1_FG008, KN539731.1_FG003, KN539735.1_FG006, KN539737.1_FG009, KN539739.1_FG004, KN539740.1_FG007, KN539743.1_FG008, KN539745.1_FG007, KN539746.1_FG001, KN539746.1_FG005, KN539746.1_FG010, KN539747.1_FG005, KN539748.1_FG007, KN539750.1_FG004, KN539751.1_FG006, KN539752.1_FG004, KN539757.1_FG005, KN539758.1_FG002, KN539759.1_FG008, KN539760.1_FG002, KN539761.1_FG003, KN539762.1_FG003, KN539766.1_FG003, KN539769.1_FG007,
KN539770.1_FG004, KN539772.1_FG008, KN539774.1_FG005, KN539777.1_FG006, KN539777.1_FG009, KN539778.1_FG005, KN539778.1_FG006, KN539782.1_FG004, KN539782.1_FG005, KN539786.1_FG002, KN539788.1_FG002, KN539788.1_FG006, KN539790.1_FG012, KN539793.1_FG002, KN539794.1_FG004, KN539795.1_FG007, KN539796.1_FG001, KN539796.1_FG009, KN539797.1_FG004, KN539799.1_FG008, KN539805.1_FG007, KN539806.1_FG002, KN539806.1_FG006, KN539808.1_FG001, KN539808.1_FG006,
KN539808.1_FG010, KN539810.1_FG002, KN539810.1_FG011, KN539812.1_FG001, KN539817.1_FG001, KN539817.1_FG006, KN539818.1_FG001, KN539820.1_FG001, KN539820.1_FG004, KN539821.1_FG004, KN539821.1_FG009, KN539822.1_FG001, KN539822.1_FG010, KN539822.1_FG011, KN539824.1_FG003, KN539824.1_FG004, KN539824.1_FG007, KN539825.1_FG005, KN539827.1_FG003, KN539829.1_FG001, KN539831.1_FG002, KN539831.1_FG005, KN539832.1_FG001, KN539832.1_FG006, KN539832.1_FG009,
KN539833.1_FG001, KN539835.1_FG003, KN539835.1_FG007, KN539836.1_FG009, KN539837.1_FG004, KN539838.1_FG006, KN539841.1_FG004, KN539842.1_FG007, KN539842.1_FG008, KN539842.1_FG010, KN539846.1_FG004, KN539848.1_FG005, KN539850.1_FG001, KN539850.1_FG008, KN539852.1_FG008, KN539853.1_FG003, KN539855.1_FG001, KN539857.1_FG007, KN539857.1_FG012, KN539859.1_FG004, KN539861.1_FG004, KN539862.1_FG001, KN539862.1_FG004, KN539864.1_FG001, KN539868.1_FG001,
KN539868.1_FG007, KN539868.1_FG008, KN539873.1_FG003, KN539876.1_FG001, KN539876.1_FG007, KN539879.1_FG007, KN539881.1_FG001, KN539881.1_FG002, KN539881.1_FG009, KN539885.1_FG001, KN539885.1_FG002, KN539891.1_FG009, KN539893.1_FG007, KN539893.1_FG010, KN539894.1_FG002, KN539894.1_FG004, KN539894.1_FG005, KN539895.1_FG007, KN539895.1_FG008, KN539895.1_FG010, KN539895.1_FG011, KN539897.1_FG003, KN539898.1_FG001, KN539899.1_FG007, KN539903.1_FG011,
KN539905.1_FG001, KN539906.1_FG002, KN539912.1_FG001, KN539916.1_FG001, KN539917.1_FG002, KN539919.1_FG001, KN539919.1_FG004, KN539927.1_FG001, KN539927.1_FG004, KN539927.1_FG006, KN539927.1_FG008, KN539929.1_FG006, KN539930.1_FG008, KN539931.1_FG005, KN539932.1_FG003, KN539935.1_FG002, KN539937.1_FG008, KN539943.1_FG004, KN539945.1_FG002, KN539945.1_FG004, KN539946.1_FG001, KN539949.1_FG005, KN539952.1_FG001, KN539954.1_FG003, KN539955.1_FG003,
KN539957.1_FG001, KN539958.1_FG003, KN539958.1_FG004, KN539958.1_FG005, KN539958.1_FG007, KN539958.1_FG008, KN539960.1_FG003, KN539961.1_FG001, KN539961.1_FG002, KN539962.1_FG002, KN539963.1_FG007, KN539964.1_FG002, KN539966.1_FG003, KN539968.1_FG008, KN539969.1_FG006, KN539975.1_FG001, KN539976.1_FG011, KN539979.1_FG002, KN539979.1_FG003, KN539982.1_FG002, KN539984.1_FG002, KN539986.1_FG004, KN539988.1_FG005, KN539988.1_FG008, KN539991.1_FG001,
KN539992.1_FG001, KN539997.1_FG003, KN539998.1_FG001, KN540000.1_FG001, KN540000.1_FG002, KN540000.1_FG003, KN540001.1_FG001, KN540007.1_FG003, KN540008.1_FG002, KN540010.1_FG001, KN540010.1_FG002, KN540010.1_FG006, KN540011.1_FG002, KN540016.1_FG002, KN540016.1_FG009, KN540021.1_FG001, KN540021.1_FG005, KN540021.1_FG006, KN540023.1_FG007, KN540025.1_FG003, KN540025.1_FG004, KN540026.1_FG003, KN540026.1_FG006, KN540028.1_FG007, KN540028.1_FG009,
KN540029.1_FG005, KN540032.1_FG007, KN540040.1_FG003, KN540043.1_FG007, KN540043.1_FG008, KN540044.1_FG004, KN540048.1_FG001, KN540049.1_FG003, KN540050.1_FG001, KN540051.1_FG003, KN540051.1_FG005, KN540052.1_FG002, KN540053.1_FG005, KN540057.1_FG002, KN540057.1_FG003, KN540057.1_FG006, KN540060.1_FG005, KN540061.1_FG001, KN540069.1_FG003, KN540071.1_FG006, KN540071.1_FG007, KN540073.1_FG004, KN540075.1_FG001, KN540075.1_FG003, KN540078.1_FG001,
KN540078.1_FG004, KN540078.1_FG007, KN540080.1_FG003, KN540082.1_FG003, KN540086.1_FG001, KN540086.1_FG007, KN540087.1_FG006, KN540089.1_FG002, KN540090.1_FG004, KN540090.1_FG006, KN540097.1_FG003, KN540100.1_FG006, KN540100.1_FG010, KN540103.1_FG001, KN540104.1_FG002, KN540108.1_FG006, KN540108.1_FG007, KN540110.1_FG003, KN540110.1_FG005, KN540110.1_FG008, KN540113.1_FG001, KN540113.1_FG002, KN540113.1_FG004, KN540113.1_FG007, KN540114.1_FG003,
KN540120.1_FG003, KN540122.1_FG001, KN540123.1_FG001, KN540123.1_FG006, KN540124.1_FG006, KN540125.1_FG001, KN540131.1_FG002, KN540131.1_FG005, KN540132.1_FG001, KN540132.1_FG005, KN540135.1_FG002, KN540138.1_FG003, KN540141.1_FG004, KN540141.1_FG005, KN540141.1_FG011, KN540142.1_FG001, KN540143.1_FG004, KN540148.1_FG003, KN540148.1_FG006, KN540149.1_FG005, KN540150.1_FG003, KN540150.1_FG004, KN540152.1_FG003, KN540155.1_FG001, KN540158.1_FG003,
KN540159.1_FG002, KN540159.1_FG008, KN540159.1_FG009, KN540163.1_FG001, KN540163.1_FG005, KN540168.1_FG004, KN540169.1_FG001, KN540169.1_FG003, KN540172.1_FG004, KN540177.1_FG003, KN540182.1_FG002, KN540185.1_FG001, KN540185.1_FG006, KN540189.1_FG004, KN540193.1_FG005, KN540194.1_FG004, KN540199.1_FG001, KN540204.1_FG002, KN540206.1_FG002, KN540211.1_FG002, KN540211.1_FG008, KN540212.1_FG001, KN540216.1_FG001, KN540219.1_FG003, KN540222.1_FG001,
KN540222.1_FG002, KN540222.1_FG008, KN540229.1_FG002, KN540232.1_FG005, KN540234.1_FG004, KN540235.1_FG002, KN540240.1_FG005, KN540241.1_FG001, KN540241.1_FG006, KN540252.1_FG002, KN540252.1_FG003, KN540256.1_FG001, KN540257.1_FG004, KN540260.1_FG001, KN540265.1_FG006, KN540267.1_FG003, KN540268.1_FG001, KN540270.1_FG005, KN540271.1_FG002, KN540277.1_FG001, KN540278.1_FG001, KN540278.1_FG003, KN540278.1_FG007, KN540278.1_FG010, KN540284.1_FG001,
KN540284.1_FG003, KN540287.1_FG002, KN540290.1_FG003, KN540291.1_FG006, KN540295.1_FG001, KN540297.1_FG001, KN540297.1_FG003, KN540298.1_FG007, KN540299.1_FG004, KN540304.1_FG001, KN540304.1_FG004, KN540311.1_FG004, KN540322.1_FG008, KN540322.1_FG009, KN540327.1_FG001, KN540327.1_FG007, KN540334.1_FG002, KN540335.1_FG005, KN540342.1_FG004, KN540342.1_FG007, KN540343.1_FG004, KN540344.1_FG006, KN540345.1_FG004, KN540345.1_FG006, KN540345.1_FG008,
KN540345.1_FG010, KN540349.1_FG003, KN540349.1_FG004, KN540350.1_FG003, KN540351.1_FG002, KN540352.1_FG004, KN540355.1_FG003, KN540358.1_FG003, KN540360.1_FG002, KN540366.1_FG003, KN540366.1_FG005, KN540366.1_FG007, KN540369.1_FG001, KN540369.1_FG002, KN540374.1_FG001, KN540374.1_FG003, KN540375.1_FG004, KN540376.1_FG001, KN540377.1_FG003, KN540378.1_FG002, KN540382.1_FG002, KN540384.1_FG003, KN540385.1_FG006, KN540386.1_FG003, KN540387.1_FG001,
KN540394.1_FG004, KN540395.1_FG002, KN540398.1_FG001, KN540400.1_FG003, KN540400.1_FG005, KN540408.1_FG002, KN540409.1_FG003, KN540410.1_FG008, KN540411.1_FG005, KN540413.1_FG003, KN540414.1_FG004, KN540417.1_FG004, KN540417.1_FG007, KN540420.1_FG005, KN540420.1_FG006, KN540422.1_FG007, KN540426.1_FG003, KN540427.1_FG002, KN540429.1_FG004, KN540437.1_FG002, KN540437.1_FG003, KN540437.1_FG005, KN540442.1_FG001, KN540450.1_FG004, KN540452.1_FG001,
KN540454.1_FG002, KN540455.1_FG004, KN540455.1_FG005, KN540455.1_FG007, KN540457.1_FG007, KN540458.1_FG002, KN540460.1_FG001, KN540462.1_FG002, KN540463.1_FG002, KN540465.1_FG005, KN540471.1_FG004, KN540474.1_FG002, KN540477.1_FG005, KN540484.1_FG001, KN540484.1_FG004, KN540484.1_FG005, KN540486.1_FG002, KN540490.1_FG001, KN540492.1_FG002, KN540494.1_FG006, KN540497.1_FG003, KN540503.1_FG005, KN540506.1_FG005, KN540507.1_FG005, KN540508.1_FG001,
KN540512.1_FG001, KN540513.1_FG002, KN540515.1_FG006, KN540516.1_FG001, KN540516.1_FG002, KN540516.1_FG004, KN540516.1_FG009, KN540522.1_FG002, KN540522.1_FG005, KN540523.1_FG002, KN540526.1_FG003, KN540529.1_FG005, KN540537.1_FG001, KN540538.1_FG002, KN540540.1_FG001, KN540540.1_FG005, KN540540.1_FG007, KN540541.1_FG009, KN540544.1_FG002, KN540545.1_FG002, KN540545.1_FG003, KN540545.1_FG005, KN540549.1_FG001, KN540549.1_FG003, KN540550.1_FG004,
KN540551.1_FG004, KN540551.1_FG007, KN540556.1_FG005, KN540558.1_FG002, KN540558.1_FG004, KN540563.1_FG005, KN540563.1_FG006, KN540565.1_FG002, KN540568.1_FG001, KN540568.1_FG003, KN540572.1_FG002, KN540575.1_FG003, KN540576.1_FG008, KN540579.1_FG005, KN540579.1_FG007, KN540582.1_FG002, KN540582.1_FG004, KN540587.1_FG007, KN540588.1_FG004, KN540589.1_FG003, KN540590.1_FG001, KN540595.1_FG004, KN540598.1_FG002, KN540600.1_FG009, KN540600.1_FG010,
KN540602.1_FG002, KN540603.1_FG004, KN540604.1_FG002, KN540607.1_FG001, KN540609.1_FG002, KN540613.1_FG002, KN540613.1_FG003, KN540613.1_FG005, KN540619.1_FG004, KN540620.1_FG004, KN540622.1_FG001, KN540626.1_FG003, KN540627.1_FG005, KN540628.1_FG002, KN540629.1_FG002, KN540634.1_FG004, KN540638.1_FG002, KN540644.1_FG003, KN540649.1_FG008, KN540650.1_FG005, KN540655.1_FG004, KN540656.1_FG001, KN540660.1_FG001, KN540661.1_FG002, KN540661.1_FG003,
KN540661.1_FG005, KN540664.1_FG003, KN540666.1_FG001, KN540666.1_FG005, KN540666.1_FG006, KN540668.1_FG001, KN540668.1_FG004, KN540669.1_FG004, KN540671.1_FG001, KN540672.1_FG001, KN540677.1_FG002, KN540682.1_FG004, KN540684.1_FG003, KN540686.1_FG001, KN540690.1_FG002, KN540690.1_FG003, KN540691.1_FG006, KN540692.1_FG003, KN540700.1_FG001, KN540700.1_FG003, KN540707.1_FG002, KN540708.1_FG007, KN540712.1_FG004, KN540721.1_FG005, KN540722.1_FG002,
KN540724.1_FG002, KN540724.1_FG003, KN540725.1_FG002, KN540728.1_FG002, KN540732.1_FG005, KN540735.1_FG003, KN540742.1_FG003, KN540743.1_FG005, KN540744.1_FG003, KN540746.1_FG005, KN540757.1_FG002, KN540760.1_FG002, KN540763.1_FG002, KN540767.1_FG002, KN540773.1_FG004, KN540781.1_FG004, KN540784.1_FG002, KN540785.1_FG002, KN540800.1_FG004, KN540801.1_FG001, KN540801.1_FG003, KN540802.1_FG002, KN540807.1_FG001, KN540818.1_FG001, KN540819.1_FG003,
KN540822.1_FG001, KN540823.1_FG007, KN540825.1_FG004, KN540827.1_FG002, KN540829.1_FG002, KN540835.1_FG001, KN540836.1_FG004, KN540842.1_FG003, KN540854.1_FG001, KN540857.1_FG003, KN540858.1_FG002, KN540858.1_FG003, KN540861.1_FG006, KN540863.1_FG002, KN540864.1_FG001, KN540864.1_FG007, KN540864.1_FG008, KN540864.1_FG010, KN540867.1_FG005, KN540870.1_FG003, KN540875.1_FG001, KN540875.1_FG006, KN540886.1_FG001, KN540886.1_FG006, KN540886.1_FG007,
KN540893.1_FG002, KN540895.1_FG002, KN540896.1_FG003, KN540899.1_FG001, KN540902.1_FG002, KN540904.1_FG002, KN540906.1_FG002, KN540909.1_FG001, KN540915.1_FG003, KN540918.1_FG004, KN540922.1_FG002, KN540929.1_FG004, KN540930.1_FG003, KN540935.1_FG003, KN540935.1_FG004, KN540942.1_FG003, KN540946.1_FG001, KN540956.1_FG001, KN540957.1_FG001, KN540960.1_FG003, KN540962.1_FG003, KN540963.1_FG002, KN540963.1_FG004, KN540963.1_FG005, KN540967.1_FG001,
KN540971.1_FG004, KN540980.1_FG001, KN540981.1_FG001, KN540983.1_FG001, KN540985.1_FG002, KN540987.1_FG002, KN540988.1_FG003, KN540995.1_FG003, KN541003.1_FG001, KN541005.1_FG002, KN541005.1_FG003, KN541021.1_FG001, KN541025.1_FG001, KN541027.1_FG001, KN541027.1_FG004, KN541028.1_FG003, KN541048.1_FG004, KN541058.1_FG002, KN541064.1_FG001, KN541064.1_FG003, KN541064.1_FG005, KN541066.1_FG003, KN541083.1_FG004, KN541090.1_FG002, KN541101.1_FG001,
KN541106.1_FG003, KN541113.1_FG001, KN541117.1_FG002, KN541121.1_FG002, KN541122.1_FG002, KN541131.1_FG003, KN541142.1_FG001, KN541143.1_FG001, KN541144.1_FG003, KN541148.1_FG001, KN541148.1_FG005, KN541149.1_FG004, KN541150.1_FG003, KN541154.1_FG006, KN541158.1_FG001, KN541160.1_FG007, KN541161.1_FG002, KN541166.1_FG002, KN541169.1_FG003, KN541169.1_FG004, KN541176.1_FG003, KN541182.1_FG002, KN541183.1_FG003, KN541185.1_FG005, KN541191.1_FG001,
KN541193.1_FG001, KN541193.1_FG003, KN541204.1_FG002, KN541209.1_FG008, KN541211.1_FG003, KN541216.1_FG001, KN541219.1_FG002, KN541223.1_FG002, KN541230.1_FG006, KN541232.1_FG002, KN541232.1_FG003, KN541242.1_FG002, KN541249.1_FG003, KN541250.1_FG001, KN541251.1_FG001, KN541256.1_FG002, KN541258.1_FG002, KN541261.1_FG001, KN541263.1_FG002, KN541271.1_FG001, KN541271.1_FG003, KN541282.1_FG001, KN541282.1_FG002, KN541292.1_FG001, KN541303.1_FG001,
KN541322.1_FG003, KN541327.1_FG003, KN541332.1_FG003, KN541339.1_FG001, KN541345.1_FG001, KN541353.1_FG002, KN541354.1_FG002, KN541355.1_FG001, KN541360.1_FG001, KN541367.1_FG001, KN541389.1_FG001, KN541390.1_FG001, KN541406.1_FG001, KN541412.1_FG003, KN541413.1_FG002, KN541413.1_FG003, KN541419.1_FG001, KN541422.1_FG002, KN541427.1_FG002, KN541432.1_FG003, KN541434.1_FG002, KN541435.1_FG002, KN541436.1_FG003, KN541438.1_FG003, KN541438.1_FG005,
KN541442.1_FG002, KN541447.1_FG001, KN541453.1_FG002, KN541460.1_FG003, KN541463.1_FG001, KN541468.1_FG002, KN541469.1_FG002, KN541470.1_FG002, KN541470.1_FG003, KN541475.1_FG002, KN541477.1_FG002, KN541485.1_FG003, KN541488.1_FG001, KN541493.1_FG002, KN541497.1_FG002, KN541503.1_FG004, KN541515.1_FG002, KN541518.1_FG003, KN541524.1_FG004, KN541532.1_FG002, KN541532.1_FG003, KN541532.1_FG004, KN541538.1_FG001, KN541542.1_FG003, KN541547.1_FG001,
KN541547.1_FG002, KN541547.1_FG004, KN541550.1_FG001, KN541557.1_FG001, KN541560.1_FG002, KN541569.1_FG002, KN541584.1_FG001, KN541589.1_FG001, KN541598.1_FG003, KN541599.1_FG004, KN541603.1_FG002, KN541604.1_FG005, KN541605.1_FG001, KN541606.1_FG002, KN541607.1_FG001, KN541612.1_FG003, KN541613.1_FG001, KN541619.1_FG002, KN541622.1_FG003, KN541623.1_FG001, KN541627.1_FG002, KN541638.1_FG002, KN541652.1_FG002, KN541671.1_FG002, KN541676.1_FG001,
KN541683.1_FG001, KN541687.1_FG003, KN541694.1_FG002, KN541696.1_FG002, KN541699.1_FG004, KN541704.1_FG002, KN541705.1_FG002, KN541708.1_FG001, KN541718.1_FG003, KN541722.1_FG002, KN541728.1_FG001, KN541731.1_FG004, KN541732.1_FG001, KN541732.1_FG003, KN541732.1_FG004, KN541736.1_FG003, KN541744.1_FG004, KN541748.1_FG004, KN541755.1_FG002, KN541761.1_FG001, KN541764.1_FG003, KN541772.1_FG002, KN541773.1_FG001, KN541782.1_FG001, KN541783.1_FG001,
KN541790.1_FG001, KN541797.1_FG002, KN541801.1_FG002, KN541804.1_FG005, KN541806.1_FG002, KN541808.1_FG001, KN541810.1_FG003, KN541817.1_FG001, KN541818.1_FG001, KN541839.1_FG003, KN541845.1_FG002, KN541847.1_FG003, KN541848.1_FG003, KN541863.1_FG002, KN541866.1_FG001, KN541871.1_FG002, KN541881.1_FG001, KN541885.1_FG001, KN541886.1_FG002, KN541886.1_FG004, KN541891.1_FG001, KN541908.1_FG001, KN541914.1_FG001, KN541918.1_FG003, KN541921.1_FG001,
KN541923.1_FG001, KN541923.1_FG002, KN541923.1_FG003, KN541929.1_FG001, KN541934.1_FG002, KN541942.1_FG004, KN541950.1_FG001, KN541950.1_FG002, KN541964.1_FG002, KN541970.1_FG002, KN541971.1_FG002, KN541978.1_FG001, KN541980.1_FG001, KN541987.1_FG002, KN542007.1_FG001, KN542008.1_FG001, KN542015.1_FG002, KN542019.1_FG001, KN542021.1_FG001, KN542034.1_FG003, KN542044.1_FG003, KN542054.1_FG001, KN542060.1_FG003, KN542063.1_FG002, KN542065.1_FG001,
KN542066.1_FG003, KN542066.1_FG004, KN542066.1_FG006, KN542072.1_FG001, KN542073.1_FG002, KN542073.1_FG003, KN542108.1_FG001, KN542109.1_FG001, KN542135.1_FG002, KN542143.1_FG003, KN542145.1_FG001, KN542149.1_FG003, KN542157.1_FG001, KN542162.1_FG002, KN542175.1_FG001, KN542194.1_FG001, KN542195.1_FG003, KN542211.1_FG002, KN542216.1_FG001, KN542224.1_FG004, KN542229.1_FG001, KN542232.1_FG002, KN542237.1_FG001, KN542273.1_FG001, KN542273.1_FG002,
KN542295.1_FG001, KN542310.1_FG001, KN542321.1_FG002, KN542333.1_FG001, KN542335.1_FG001, KN542347.1_FG001, KN542349.1_FG002, KN542351.1_FG001, KN542397.1_FG001, KN542402.1_FG002, KN542405.1_FG002, KN542414.1_FG001, KN542436.1_FG003, KN542439.1_FG002, KN542477.1_FG001, KN542494.1_FG001, KN542499.1_FG002, KN542516.1_FG001, KN542519.1_FG001, KN542525.1_FG002, KN542525.1_FG004, KN542539.1_FG001, KN542550.1_FG001, KN542582.1_FG002, KN542585.1_FG001,
KN542586.1_FG001, KN542586.1_FG002, KN542596.1_FG001, KN542632.1_FG001, KN542632.1_FG002, KN542648.1_FG002, KN542651.1_FG001, KN542657.1_FG002, KN542659.1_FG002, KN542685.1_FG001, KN542707.1_FG002, KN542711.1_FG001, KN542748.1_FG001, KN542750.1_FG001, KN542760.1_FG002, KN542794.1_FG002, KN542823.1_FG002, KN542830.1_FG003, KN542846.1_FG001, KN542856.1_FG001, KN542863.1_FG001, KN542884.1_FG002, KN542890.1_FG001, KN542922.1_FG001, KN542922.1_FG002,
KN542933.1_FG001, KN542956.1_FG001, KN542964.1_FG001, KN542965.1_FG001, KN543062.1_FG001, KN543094.1_FG001, KN543108.1_FG001, KN543111.1_FG001, KN543144.1_FG001, KN543182.1_FG001, KN543220.1_FG001, KN543269.1_FG003, KN543272.1_FG002, KN543299.1_FG001, KN543323.1_FG001, KN543327.1_FG001, KN543338.1_FG001, KN543338.1_FG002, KN543343.1_FG001, KN543381.1_FG001, KN543409.1_FG002, KN543432.1_FG001, KN543454.1_FG001, KN543463.1_FG001, KN543499.1_FG001,
KN543510.1_FG001, KN543524.1_FG001, KN543585.1_FG001, KN543590.1_FG001, KN543624.1_FG001, KN543635.1_FG001, KN543638.1_FG001, KN543726.1_FG001, KN543736.1_FG001, KN543760.1_FG001, KN543800.1_FG001, KN543822.1_FG001, KN543868.1_FG001, KN543948.1_FG002, KN543952.1_FG001, KN543954.1_FG001, KN544010.1_FG001, KN544010.1_FG002, KN544011.1_FG001, KN544022.1_FG001, KN544028.1_FG001, KN544077.1_FG001, KN544188.1_FG001, KN544203.1_FG001, KN544372.1_FG001,
KN544388.1_FG001, KN544422.1_FG001, KN544490.1_FG001, KN544507.1_FG001, KN544517.1_FG001, KN544531.1_FG001, KN544646.1_FG001, KN544693.1_FG001, KN544729.1_FG001, KN544803.1_FG001, KN544841.1_FG001, KN544906.1_FG001, KN544969.1_FG001, KN544998.1_FG001, KN545049.1_FG001, KN545075.1_FG001, KN545204.1_FG001, KN545523.1_FG001, KN545549.1_FG001, KN545627.1_FG001, KN545628.1_FG001, KN545661.1_FG001, KN545686.1_FG001, KN545765.1_FG001, KN546054.1_FG001,
KN546202.1_FG001, KN546438.1_FG001, KN546574.1_FG001, KN547035.1_FG001, KN547091.1_FG001, KN547157.1_FG001, KN547185.1_FG001, KN547325.1_FG001, KN547351.1_FG001, KN547631.1_FG001
